DTMP biosynthesis via salvage pathway in Paracoccus yeei

Class: Pyrimidine metabolism. Proteins placed by automatic annotation (unreviewed entries).

Sub-pathway: dTMP from thymine
Step 1 of 2: thymidine phosphorylase (EC 2.4.2.4); pyrimidine-nucleoside phosphorylase (EC 2.4.2.2). Genes: deoA (A6J80_15585, A0A1V0GUU2)
  thymidine + phosphate = 2-deoxy-alpha-D-ribose 1-phosphate + thymine [RHEA:16037]
